Heme biosynthesis in Candidatus Thorarchaeota archaeon bin8

Genome GCA_020355105.1 (Asgardarchaeota); 4 of 14 orthologous groups present.

- GlnS, Glutamyl-tRNA synthetase (COG0008; EC 6.1.1.17): JSW05_04550 (UCH05442.1, 535 aa)
- HemE, Uroporphyrinogen-III decarboxylase (COG0407; EC 4.1.1.37): JSW05_02880 (UCH05122.1, 391 aa), JSW05_03410 (UCH05223.1, 390 aa), JSW05_03415 (UCH05224.1, 358 aa), JSW05_04745 (UCH05475.1, 339 aa), JSW05_05325 (UCH05586.1, 382 aa), JSW05_10820 (UCH04060.1, 376 aa)
- FldA, Protoporphyrinogen IX dehydrogenase (menaquionone) (COG0716; EC 1.3.5.3): JSW05_01855 (UCH04925.1, 222 aa), JSW05_01880 (UCH04930.1, 150 aa), JSW05_05660 (UCH05651.1, 158 aa), JSW05_08140 (UCH03561.1, 167 aa)
- HemY, Protoporphyrinogen IX oxidase (COG1232; EC 1.3.3.4): JSW05_11370 (UCH04163.1, 442 aa)
Not found in this genome: HemA (COG0373), HemL (COG0001), HemB (COG0113), HemC (COG0181), HemD (COG1587), HemF (COG0408), HemN (COG0635), HemJ (COG1981), HemH (COG0276), CysG2 (COG1648)
